# Arginine and proline metabolism - Bacillus selenitireducens
KEGG pathway bse00330
Organism: Bacillus selenitireducens (Prokaryotes > Bacteria > Bacilli > Salisediminibacterium)
Genes are placed on KEGG's reference pathway by orthology. The organism may not use every step.
Class: Metabolism > Amino acid metabolism

Polyamine biosynthesis, arginine => agmatine => putrescine => spermidine (module M00133, complete in this genome):
(1) L-Arginine => Agmatine. L-Arginine <=> Agmatine + CO2 (R00566, EC 4.1.1.19). Catalysed by arginine decarboxylase: Bsel_1610.
(2) Agmatine => Putrescine. Agmatine + H2O <=> Putrescine + Urea (R01157, EC 3.5.3.11). Catalysed by agmatinase: Bsel_3212.
(3) New starting compound: S-Adenosyl-L-methionine => S-Adenosylmethioninamine. S-Adenosyl-L-methionine + H+ <=> S-Adenosylmethioninamine + CO2 (R00178, EC 4.1.1.50). Catalysed by S-adenosylmethionine decarboxylase: Bsel_1926.
(4) S-Adenosylmethioninamine + Putrescine => Spermidine. S-Adenosylmethioninamine + Putrescine <=> 5'-Methylthioadenosine + Spermidine (R01920, EC 2.5.1.16). Catalysed by spermidine synthase: Bsel_3194, Bsel_3213.

Proline metabolism (module M00972, complete in this genome):
(1) L-Ornithine <=> L-Glutamate 5-semialdehyde. L-Ornithine + 2-Oxoglutarate <=> L-Glutamate 5-semialdehyde + L-Glutamate (R00667, EC 2.6.1.13). Catalysed by ornithine--oxo-acid transaminase: Bsel_0521.
(2) L-Glutamate 5-semialdehyde <=> (S)-1-Pyrroline-5-carboxylate. L-Glutamate 5-semialdehyde <=> (S)-1-Pyrroline-5-carboxylate + H2O (R03314). Non-enzymatic.
(3) (S)-1-Pyrroline-5-carboxylate <=> L-Proline. L-Proline + NAD+ <=> (S)-1-Pyrroline-5-carboxylate + NADH + H+ (R01248, EC 1.5.1.2). Catalysed by pyrroline-5-carboxylate reductase: Bsel_1238, Bsel_2223. Alternatively: L-Proline + NADP+ <=> (S)-1-Pyrroline-5-carboxylate + NADPH + H+ (R01251, EC 1.5.1.2). Catalysed by pyrroline-5-carboxylate reductase: Bsel_1238, Bsel_2223.
(4) L-Proline => (S)-1-Pyrroline-5-carboxylate. L-Proline + Quinone <=> (S)-1-Pyrroline-5-carboxylate + Hydroquinone (R01253, EC 1.5.5.2). Catalysed by proline dehydrogenase: Bsel_0522.

Proline biosynthesis, glutamate => proline (module M00015, complete in this genome):
(1) L-Glutamate => L-Glutamyl 5-phosphate. ATP + L-Glutamate <=> ADP + L-Glutamyl 5-phosphate (R00239, EC 2.7.2.11). Catalysed by glutamate 5-kinase: Bsel_1946.
(2) L-Glutamyl 5-phosphate => L-Glutamate 5-semialdehyde. L-Glutamate 5-semialdehyde + Orthophosphate + NADP+ <=> L-Glutamyl 5-phosphate + NADPH + H+ (R03313, EC 1.2.1.41). Catalysed by glutamate-5-semialdehyde dehydrogenase: Bsel_1947.
(3) L-Glutamate 5-semialdehyde <=> (S)-1-Pyrroline-5-carboxylate. L-Glutamate 5-semialdehyde <=> (S)-1-Pyrroline-5-carboxylate + H2O (R03314). Non-enzymatic.
(4) (S)-1-Pyrroline-5-carboxylate <=> L-Proline. Reaction R01251 (Bsel_1238, Bsel_2223), as in step 3 of module M00972.

Further reactions:
- N4-Acetylaminobutanal => 4-Acetamidobutanoate. N4-Acetylaminobutanal + NAD+ + H2O <=> 4-Acetamidobutanoate + NADH + H+ (R05050, EC 1.2.1.3). Catalysed by aldehyde dehydrogenase (NAD+): Bsel_2781.
- L-Glutamate 5-semialdehyde => L-Glutamate. L-Glutamate 5-semialdehyde + NADP+ + H2O <=> L-Glutamate + NADPH + H+ (R13148, EC 1.2.1.88). Catalysed by 1-pyrroline-5-carboxylate dehydrogenase: Bsel_0520.
- L-Arginine => L-Ornithine. L-Arginine + H2O <=> L-Ornithine + Urea (R00551, EC 3.5.3.1). Catalysed by arginase: Bsel_0523.
- N(omega)-Hydroxyarginine => Nitric oxide. 2 N(omega)-Hydroxyarginine + Reduced flavodoxin + 2 Oxygen <=> 2 L-Citrulline + 2 Nitric oxide + Oxidized flavodoxin + 2 H2O (R11713, EC 1.14.14.47). Catalysed by nitric-oxide synthase, bacterial: Bsel_2946.
- 4-Guanidinobutanamide => 4-Guanidinobutanoate. 4-Guanidinobutanamide + H2O <=> 4-Guanidinobutanoate + Ammonia (R03180, EC 3.5.1.4). Catalysed by amidase: Bsel_0573, Bsel_2000, Bsel_2620.
- L-Arginine => N(omega)-Hydroxyarginine. 2 L-Arginine + 2 Reduced flavodoxin + 2 Oxygen <=> 2 N(omega)-Hydroxyarginine + 2 Oxidized flavodoxin + 2 H2O (R11712, EC 1.14.14.47). Catalysed by nitric-oxide synthase, bacterial: Bsel_2946.
- 4-Aminobutyraldehyde => 4-Aminobutanoate. 4-Aminobutyraldehyde + NADP+ + H2O <=> 4-Aminobutanoate + NADPH + H+ (R01986, EC 1.2.1.3). Catalysed by aldehyde dehydrogenase (NAD+): Bsel_2781.
- 4-Aminobutyraldehyde => 4-Aminobutanoate. 4-Aminobutyraldehyde + NAD+ + H2O <=> 4-Aminobutanoate + NADH + H+ (R02549, EC 1.2.1.3). Catalysed by aldehyde dehydrogenase (NAD+): Bsel_2781.
- Putrescine => N-Acetylputrescine. Acetyl-CoA + Putrescine <=> CoA + N-Acetylputrescine (R01154, EC 2.3.1.57). Catalysed by diamine N-acetyltransferase: Bsel_0171.
- L-Glutamate 5-semialdehyde => L-Glutamate. L-Glutamate 5-semialdehyde + NAD+ + H2O <=> L-Glutamate + NADH + H+ (R00245, EC 1.2.1.88). Catalysed by 1-pyrroline-5-carboxylate dehydrogenase: Bsel_0520.
- (S)-1-Pyrroline-5-carboxylate => L-Glutamate. (S)-1-Pyrroline-5-carboxylate + NAD+ + 2 H2O <=> L-Glutamate + NADH + H+ (R00707, EC 1.2.1.88). Catalysed by 1-pyrroline-5-carboxylate dehydrogenase: Bsel_0520.
- L-1-Pyrroline-3-hydroxy-5-carboxylate => Hydroxyproline. Hydroxyproline + NAD+ <=> L-1-Pyrroline-3-hydroxy-5-carboxylate + NADH + H+ (R03291, EC 1.5.1.2). Catalysed by pyrroline-5-carboxylate reductase: Bsel_1238, Bsel_2223.
- L-1-Pyrroline-3-hydroxy-5-carboxylate => Hydroxyproline. Hydroxyproline + NADP+ <=> L-1-Pyrroline-3-hydroxy-5-carboxylate + NADPH + H+ (R03293, EC 1.5.1.2). Catalysed by pyrroline-5-carboxylate reductase: Bsel_1238, Bsel_2223.
- L-4-Hydroxyglutamate semialdehyde => L-erythro-4-Hydroxyglutamate. L-erythro-4-Hydroxyglutamate + NADH + H+ <=> L-4-Hydroxyglutamate semialdehyde + NAD+ + H2O (R05051, EC 1.2.1.88). Catalysed by 1-pyrroline-5-carboxylate dehydrogenase: Bsel_0520.
- L-erythro-4-Hydroxyglutamate => (4R)-4-Hydroxy-2-oxoglutarate. L-erythro-4-Hydroxyglutamate + 2-Oxoglutarate <=> (4R)-4-Hydroxy-2-oxoglutarate + L-Glutamate (R05052, EC 2.6.1.1). Catalysed by aspartate aminotransferase: Bsel_2096.
- L-erythro-4-Hydroxyglutamate => (4R)-4-Hydroxy-2-oxoglutarate. D-Aspartate + (4R)-4-Hydroxy-2-oxoglutarate <=> Oxaloacetate + L-erythro-4-Hydroxyglutamate (R05053, EC 2.6.1.21). Catalysed by D-alanine transaminase: Bsel_2011.
- L-1-Pyrroline-3-hydroxy-5-carboxylate => L-erythro-4-Hydroxyglutamate. L-1-Pyrroline-3-hydroxy-5-carboxylate + NAD+ + 2 H2O <=> L-erythro-4-Hydroxyglutamate + NADH + H+ (R04444, EC 1.2.1.88). Catalysed by 1-pyrroline-5-carboxylate dehydrogenase: Bsel_0520.
- L-1-Pyrroline-3-hydroxy-5-carboxylate => L-erythro-4-Hydroxyglutamate. L-1-Pyrroline-3-hydroxy-5-carboxylate + NADP+ + 2 H2O <=> L-erythro-4-Hydroxyglutamate + NADPH + H+ (R04445, EC 1.2.1.88). Catalysed by 1-pyrroline-5-carboxylate dehydrogenase: Bsel_0520.
- D-Proline => 5-Aminopentanoate. 5-Aminopentanoate <=> D-Proline (R02825, EC 1.21.4.1). Catalysed by D-proline reductase (dithiol) PrdB: Bsel_0470.

Modules complete in this genome:
- Polyamine biosynthesis, arginine => agmatine => putrescine => spermidine (M00133)
- Proline biosynthesis, glutamate => proline (M00015)
- Proline degradation, proline => glutamate (M00970)
- Proline metabolism (M00972)
